Viral life cycle - HIV-1 - Halococcus dombrowskii
KEGG pathway hdo03250
Organism: Halococcus dombrowskii (Prokaryotes > Archaea > Methanobacteriota > Halococcus)
Projected from a reference pathway through KEGG orthologs, so not all of it need apply to this organism.
Class: Genetic Information Processing > Information processing in viruses

Genes:
MUK72_01355: peptidylprolyl isomerase [K03767; EC 5.2.1.8]
MUK72_04615: DNA-directed RNA polymerase, subunit E'' [K15171]
MUK72_07100: transcription elongation factor Spt5 [K15172]
